Pathway: Inositol phosphate metabolism - Frankliniella occidentalis (western flower thrips)
KEGG pathway foc00562
Organism: Frankliniella occidentalis (western flower thrips) (Eukaryotes > Animals > Insects > other Insecta)
The steps and any description are KEGG's general ones. This genome's genes are matched to them by orthology.
Class: Metabolism > Carbohydrate metabolism

[Inositol phosphate metabolism, Ins(1,3,4)P3 => phytate (module M00132, complete in this genome)]
1. 1D-myo-Inositol 1,3,4-trisphosphate => 1D-myo-Inositol 1,3,4,6-tetrakisphosphate. ATP + 1D-myo-Inositol 1,3,4-trisphosphate <=> ADP + 1D-myo-Inositol 1,3,4,6-tetrakisphosphate (R03429, EC 2.7.1.159). Catalysed by inositol-1,3,4-trisphosphate 5/6-kinase / inositol-tetrakisphosphate 1-kinase: 113218210.
2. 1D-myo-Inositol 1,3,4,6-tetrakisphosphate => 1D-myo-Inositol 1,3,4,5,6-pentakisphosphate. ATP + 1D-myo-Inositol 1,3,4,6-tetrakisphosphate <=> ADP + 1D-myo-Inositol 1,3,4,5,6-pentakisphosphate (R03478, EC 2.7.1.140). Catalysed by inositol-polyphosphate multikinase: 113211335.
3. 1D-myo-Inositol 1,3,4,5,6-pentakisphosphate => Phytic acid. Phytic acid + ADP <=> 1D-myo-Inositol 1,3,4,5,6-pentakisphosphate + ATP (R05202, EC 2.7.1.158). Catalysed by inositol-pentakisphosphate 2-kinase: 113214138.

[Inositol phosphate metabolism, PI=> PIP2 => Ins(1,4,5)P3 => Ins(1,3,4,5)P4 (module M00130, partly present)]
1. 1-Phosphatidyl-D-myo-inositol => 1-Phosphatidyl-1D-myo-inositol 4-phosphate. ATP + 1-Phosphatidyl-D-myo-inositol <=> ADP + 1-Phosphatidyl-1D-myo-inositol 4-phosphate (R03361, EC 2.7.1.67). Catalysed by phosphatidylinositol 4-kinase A: Pi4KIIIalpha (113201968); phosphatidylinositol 4-kinase type 2: Pi4KIIalpha (113216069); phosphatidylinositol 4-kinase B: fwd (113208945).
2. 1-Phosphatidyl-1D-myo-inositol 4-phosphate => 1-Phosphatidyl-D-myo-inositol 4,5-bisphosphate. ATP + 1-Phosphatidyl-1D-myo-inositol 4-phosphate <=> ADP + 1-Phosphatidyl-D-myo-inositol 4,5-bisphosphate (R03469, EC 2.7.1.68). Catalysed by 1-phosphatidylinositol-4-phosphate 5-kinase: PIP5K59B (113203325).
3. 1-Phosphatidyl-D-myo-inositol 4,5-bisphosphate => D-myo-Inositol 1,4,5-trisphosphate. 1-Phosphatidyl-D-myo-inositol 4,5-bisphosphate + H2O <=> D-myo-Inositol 1,4,5-trisphosphate + 1,2-Diacyl-sn-glycerol (R03435, EC 3.1.4.11). Catalysed by phosphatidylinositol phospholipase C, gamma-1: 113206987; phosphatidylinositol phospholipase C, delta: 113211854; phosphatidylinositol phospholipase C, epsilon: 113218296.
4. D-myo-Inositol 1,4,5-trisphosphate => 1D-myo-Inositol 1,3,4,5-tetrakisphosphate. Reaction R03433. No gene is listed for this step.

[Further reactions]
1D-myo-Inositol 1,3,4,5-tetrakisphosphate => 1D-myo-Inositol 1,3,4-trisphosphate. 1D-myo-Inositol 1,3,4,5-tetrakisphosphate + H2O <=> 1D-myo-Inositol 1,3,4-trisphosphate + Orthophosphate (R03430, EC 3.1.3.56). Catalysed by inositol polyphosphate 5-phosphatase INPP5J/K: 113203009.
1D-myo-Inositol 1,3,4-trisphosphate => D-myo-Inositol 3,4-bisphosphate. 1D-myo-Inositol 1,3,4-trisphosphate + H2O <=> D-myo-Inositol 3,4-bisphosphate + Orthophosphate (R03427, EC 3.1.3.57). Catalysed by inositol polyphosphate 1-phosphatase: Ipp (113209055).
1-Phosphatidyl-D-myo-inositol => Inositol 1-phosphate. 1-Phosphatidyl-D-myo-inositol + H2O <=> Inositol 1-phosphate + 1,2-Diacyl-sn-glycerol (R03332, EC 3.1.4.11). Catalysed by phosphatidylinositol phospholipase C, gamma-1: 113206987; phosphatidylinositol phospholipase C, delta: 113211854; phosphatidylinositol phospholipase C, epsilon: 113218296.
3-Oxopropanoate => Acetyl-CoA. 3-Oxopropanoate + CoA + NAD+ <=> Acetyl-CoA + CO2 + NADH + H+ (R00705, EC 1.2.1.18, 1.2.1.27). Catalysed by malonate-semialdehyde dehydrogenase (acetylating) / methylmalonate-semialdehyde dehydrogenase: 113205238.
3-Oxopropanoate => Acetyl-CoA. 3-Oxopropanoate + CoA + NADP+ <=> Acetyl-CoA + CO2 + NADPH + H+ (R00706, EC 1.2.1.18). Catalysed by malonate-semialdehyde dehydrogenase (acetylating) / methylmalonate-semialdehyde dehydrogenase: 113205238.
Glycerone phosphate => D-Glyceraldehyde 3-phosphate. D-Glyceraldehyde 3-phosphate <=> Glycerone phosphate (R01015, EC 5.3.1.1). Catalysed by triosephosphate isomerase (TIM): Tpi (113203496).
myo-Inositol => 1-Phosphatidyl-D-myo-inositol. CDP-diacylglycerol + myo-Inositol <=> CMP + 1-Phosphatidyl-D-myo-inositol (R01802, EC 2.7.8.11). Catalysed by CDP-diacylglycerol--inositol 3-phosphatidyltransferase: Pis (113217823).
1-Phosphatidyl-D-myo-inositol => 1-Phosphatidyl-1D-myo-inositol 3-phosphate. ATP + 1-Phosphatidyl-D-myo-inositol <=> ADP + 1-Phosphatidyl-1D-myo-inositol 3-phosphate (R03362, EC 2.7.1.137, 2.7.1.154). Catalysed by phosphatidylinositol 3-kinase: Pi3K59F (113210507); phosphatidylinositol-4-phosphate 3-kinase: Pi3K68D (113206440).
1-Phosphatidyl-1D-myo-inositol 3-phosphate => 1-Phosphatidyl-D-myo-inositol. 1-Phosphatidyl-1D-myo-inositol 3-phosphate + H2O <=> 1-Phosphatidyl-D-myo-inositol + Orthophosphate (R03363, EC 3.1.3.67). Catalysed by phosphatidylinositol-3,4,5-trisphosphate 3-phosphatase and dual-specificity protein phosphatase PTEN: Pten (113218274).
Phosphatidylinositol-3,4,5-trisphosphate => 1-Phosphatidyl-D-myo-inositol 4,5-bisphosphate. Phosphatidylinositol-3,4,5-trisphosphate + H2O <=> 1-Phosphatidyl-D-myo-inositol 4,5-bisphosphate + Orthophosphate (R04513, EC 3.1.3.67). Catalysed by phosphatidylinositol-3,4,5-trisphosphate 3-phosphatase and dual-specificity protein phosphatase PTEN: Pten.
1-Phosphatidyl-D-myo-inositol 4,5-bisphosphate => 1-Phosphatidyl-1D-myo-inositol 4-phosphate. 1-Phosphatidyl-D-myo-inositol 4,5-bisphosphate + H2O <=> 1-Phosphatidyl-1D-myo-inositol 4-phosphate + Orthophosphate (R04404, EC 3.1.3.36). Catalysed by inositol polyphosphate 5-phosphatase INPP5B/F: Ocrl (113202291); inositol polyphosphate 5-phosphatase INPP5E: INPP5E (113218080); synaptojanin: Synj (113212824).
1-Phosphatidyl-1D-myo-inositol 4-phosphate => 1-Phosphatidyl-1D-myo-inositol 3,4-bisphosphate. ATP + 1-Phosphatidyl-1D-myo-inositol 4-phosphate <=> ADP + 1-Phosphatidyl-1D-myo-inositol 3,4-bisphosphate (R05795, EC 2.7.1.154). Catalysed by phosphatidylinositol-4-phosphate 3-kinase: Pi3K68D.
1-Phosphatidyl-1D-myo-inositol 3-phosphate => 1-Phosphatidyl-1D-myo-inositol 3,5-bisphosphate. ATP + 1-Phosphatidyl-1D-myo-inositol 3-phosphate <=> ADP + 1-Phosphatidyl-1D-myo-inositol 3,5-bisphosphate (R05802, EC 2.7.1.150). Catalysed by 1-phosphatidylinositol-3-phosphate 5-kinase: fab1 (113213591).
1-Phosphatidyl-1D-myo-inositol 3,5-bisphosphate => 1-Phosphatidyl-1D-myo-inositol 5-phosphate. 1-Phosphatidyl-1D-myo-inositol 3,5-bisphosphate + H2O <=> 1-Phosphatidyl-1D-myo-inositol 5-phosphate + Orthophosphate (R10928, EC 3.1.3.95). Catalysed by myotubularin-related protein 1/2: mtm (113207723); myotubularin-related protein 3/4: 113209770; myotubularin-related protein 6/7/8: Mtmr6 (113207653); myotubularin-related protein 14: EDTP (113212777).
1-Phosphatidyl-1D-myo-inositol 5-phosphate => 1-Phosphatidyl-D-myo-inositol 4,5-bisphosphate. ATP + 1-Phosphatidyl-1D-myo-inositol 5-phosphate <=> ADP + 1-Phosphatidyl-D-myo-inositol 4,5-bisphosphate (R05803, EC 2.7.1.149). Catalysed by 1-phosphatidylinositol-5-phosphate 4-kinase: PIP4K (113205537).
1-Phosphatidyl-D-myo-inositol 4,5-bisphosphate => Phosphatidylinositol-3,4,5-trisphosphate. ATP + 1-Phosphatidyl-D-myo-inositol 4,5-bisphosphate <=> ADP + Phosphatidylinositol-3,4,5-trisphosphate (R04545, EC 2.7.1.153). Catalysed by phosphatidylinositol-4,5-bisphosphate 3-kinase catalytic subunit alpha/beta/delta: Pi3K92E (113213804).
Phosphatidylinositol-3,4,5-trisphosphate => 1-Phosphatidyl-1D-myo-inositol 3,4-bisphosphate. Phosphatidylinositol-3,4,5-trisphosphate + H2O <=> 1-Phosphatidyl-1D-myo-inositol 3,4-bisphosphate + Orthophosphate (R09827, EC 3.1.3.36). Catalysed by inositol polyphosphate 5-phosphatase INPP5B/F: Ocrl; inositol polyphosphate 5-phosphatase INPP5E: INPP5E; synaptojanin: Synj.
1-Phosphatidyl-1D-myo-inositol 3,5-bisphosphate => 1-Phosphatidyl-1D-myo-inositol 3-phosphate. 1-Phosphatidyl-1D-myo-inositol 3,5-bisphosphate + H2O <=> 1-Phosphatidyl-1D-myo-inositol 3-phosphate + Orthophosphate (R12124, EC 3.1.3.-). Catalysed by phosphatidylinositol 3,5-bisphosphate 5-phosphatase: FIG4 (113213027).
1-Phosphatidyl-1D-myo-inositol 4-phosphate => 1-Phosphatidyl-D-myo-inositol. 1-Phosphatidyl-1D-myo-inositol 4-phosphate + H2O <=> 1-Phosphatidyl-D-myo-inositol + Orthophosphate (R11680, EC 3.1.3.-). Catalysed by phosphatidylinositol 4-phosphatase: Sac1 (113201711); phosphatidylinositol 4-phosphatase: 113201689.
D-myo-Inositol 1,4,5-trisphosphate => 1D-myo-Inositol 1,4-bisphosphate. D-myo-Inositol 1,4,5-trisphosphate + H2O <=> 1D-myo-Inositol 1,4-bisphosphate + Orthophosphate (R03394, EC 3.1.3.56). Catalysed by inositol polyphosphate 5-phosphatase INPP5J/K: 113203009.
1D-myo-Inositol 1,4-bisphosphate => myo-Inositol 4-phosphate. 1D-myo-Inositol 1,4-bisphosphate + H2O <=> myo-Inositol 4-phosphate + Orthophosphate (R03393, EC 3.1.3.57). Catalysed by inositol polyphosphate 1-phosphatase: Ipp.
D-myo-Inositol 1,4,5-trisphosphate => 1D-myo-Inositol 1,4,5,6-tetrakisphosphate. ATP + D-myo-Inositol 1,4,5-trisphosphate <=> ADP + 1D-myo-Inositol 1,4,5,6-tetrakisphosphate (R05800, EC 2.7.1.151). Catalysed by inositol-polyphosphate multikinase: 113211335.
1D-myo-Inositol 1,4,5,6-tetrakisphosphate => 1D-myo-Inositol 1,3,4,5,6-pentakisphosphate. ATP + 1D-myo-Inositol 1,4,5,6-tetrakisphosphate <=> ADP + 1D-myo-Inositol 1,3,4,5,6-pentakisphosphate (R05801, EC 2.7.1.151). Catalysed by inositol-polyphosphate multikinase: 113211335.
1D-myo-Inositol 1,3,4-trisphosphate => 1D-myo-Inositol 1,3,4,5-tetrakisphosphate. ATP + 1D-myo-Inositol 1,3,4-trisphosphate <=> ADP + 1D-myo-Inositol 1,3,4,5-tetrakisphosphate (R03428, EC 2.7.1.159). Catalysed by inositol-1,3,4-trisphosphate 5/6-kinase / inositol-tetrakisphosphate 1-kinase: 113218210.
Phytic acid => 1-Diphosinositol pentakisphosphate. ATP + Phytic acid <=> ADP + 1-Diphosinositol pentakisphosphate (R05799, EC 2.7.4.24). Catalysed by inositol-hexakisphosphate/diphosphoinositol-pentakisphosphate 1-kinase: l(1)G0196 (113211134).
5-PP-InsP5 => 1D-myo-Inositol 1,5-bis(diphosphate) 2,3,4,6-tetrakisphosphate. ATP + 5-PP-InsP5 <=> ADP + 1D-myo-Inositol 1,5-bis(diphosphate) 2,3,4,6-tetrakisphosphate (R08964, EC 2.7.4.24). Catalysed by inositol-hexakisphosphate/diphosphoinositol-pentakisphosphate 1-kinase: l(1)G0196.
1D-myo-Inositol 3,4,5,6-tetrakisphosphate <=> 1D-myo-Inositol 1,3,4,5,6-pentakisphosphate. ATP + 1D-myo-Inositol 3,4,5,6-tetrakisphosphate <=> ADP + 1D-myo-Inositol 1,3,4,5,6-pentakisphosphate (R03479, EC 2.7.1.134). Catalysed by inositol-1,3,4-trisphosphate 5/6-kinase / inositol-tetrakisphosphate 1-kinase: 113218210.
D-Glucose 6-phosphate <=> 1D-myo-Inositol 3-phosphate (R07324, EC 5.5.1.4). Catalysed by myo-inositol-1-phosphate synthase: Inos (113212342).

[Modules complete in this genome]
Inositol phosphate metabolism, Ins(1,3,4)P3 => phytate (M00132)
